EMBL GEMs Bariatricus massiliensis AT12: Transport, Outer Membrane Porin
Organism: Bariatricus massiliensis AT12
35 reactions.
The model file names no subsystems; reactions are grouped by the subsystem or pathway that their identifiers have in BiGG, VMH, KEGG or MetaCyc, so a group may be only a fragment of its pathway.

- L-alanine-D-glutamate-meso-2,6-diaminoheptanedioate [extracellular space] ⇌ L-alanine-D-glutamate-meso-2,6-diaminoheptanedioate [periplasm]. LalaDgluMdap (tripeptide) transport via diffusion (extracellular to periplasm), no gene assigned.
- L-alanine-D-glutamate-meso-2,6-diaminoheptanedioate-D-alanine [extracellular space] ⇌ L-alanine-D-glutamate-meso-2,6-diaminoheptanedioate-D-alanine [periplasm]. LalaDgluMdapDala (pentapeptide) transport via diffusion (extracellular to periplasm), no gene assigned.
- Adenine [extracellular space] ⇌ Adenine [periplasm]. Adenine transport via diffusion (extracellular to periplasm), no gene assigned.
- L-Alanine [extracellular space] ⇌ L-Alanine [periplasm]. L-alanine transport via diffusion (extracellular to periplasm), no gene assigned.
- N-Acetyl-D-glucosamine(anhydrous)N-Acetylmuramic acid [extracellular space] ⇌ N-Acetyl-D-glucosamine(anhydrous)N-Acetylmuramic acid [periplasm]. GlcNAc-anhMurNAc transport via diffusion (extracellular to periplasm), no gene assigned.
- L-Aspartate [extracellular space] ⇌ L-Aspartate [periplasm]. L-aspartate transport via diffusion (extracellular to periplasm), no gene assigned.
- Cadmium [extracellular space] ⇌ Cadmium [periplasm]. Cadmium (Cd+2) transport via diffusion (extracellular to periplasm), no gene assigned.
- Cys-Gly [extracellular space] ⇌ Cys-Gly [periplasm]. L-Cysteinylglycine transport via diffusion (extracellular to periplasm), no gene assigned.
- Chloride [extracellular space] ⇌ Chloride [periplasm]. Chloride (Cl-1) transport via diffusion (extracellular to periplasm), no gene assigned.
- Co2+ [extracellular space] ⇌ Co2+ [periplasm]. Cobalt (Co+2) transport via diffusion (extracellular to periplasm), no gene assigned.
- L-Cysteine [extracellular space] ⇌ L-Cysteine [periplasm]. L-cysteine transport via diffusion (extracellular to periplasm), no gene assigned.
- D-Alanine [extracellular space] ⇌ D-Alanine [periplasm]. D-Alanine transport via diffusion (extracellular to periplasm), no gene assigned.
- 2-Dehydro-3-deoxy-D-gluconate [extracellular space] ⇌ 2-Dehydro-3-deoxy-D-gluconate [periplasm]. 2-dehydro-3-deoxy-D-gluconate transport via diffusion (extracellular to periplasm), no gene assigned.
- D-Fructose [extracellular space] ⇌ D-Fructose [periplasm]. D-fructose transport via diffusion (extracellular to periplasm), no gene assigned.
- Fumarate [extracellular space] ⇌ Fumarate [periplasm]. Fumarate transport via diffusion (extracellular to periplasm), no gene assigned.
- Sn-Glycero-3-phosphoethanolamine [extracellular space] ⇌ Sn-Glycero-3-phosphoethanolamine [periplasm]. Glycero-3-phosphoethanolamine transport via diffusion (extracellular to periplasm), no gene assigned.
- D-Galactose [extracellular space] ⇌ D-Galactose [periplasm]. D-galactose transport via diffusion (extracellular to periplasm), no gene assigned.
- Glycine [extracellular space] ⇌ Glycine [periplasm]. Glycine transport via diffusion (extracellular to periplasm), no gene assigned.
- H2O [extracellular space] ⇌ H2O [periplasm]. H2O transport via diffusion (extracellular to periplasm), spontaneous (no gene).
- Hydrogen sulfide [extracellular space] ⇌ Hydrogen sulfide [periplasm]. H2s transport via diffusion (extracellular to periplasm), no gene assigned.
- Hypoxanthine [extracellular space] ⇌ Hypoxanthine [periplasm]. Hypoxanthine transport via diffusion (extracellular to periplasm), no gene assigned.
- Potassium [extracellular space] ⇌ Potassium [periplasm]. Potassium transport via diffusion (extracellular to periplasm), no gene assigned.
- L-alanine-L-glutamate [extracellular space] ⇌ L-alanine-L-glutamate [periplasm]. L-alanyl-L-glutamate transport via diffusion (extracellular to periplasm), no gene assigned.
- Melibiose [extracellular space] ⇌ Melibiose [periplasm]. Melibiose transport via diffusion (extracellular to periplasm), no gene assigned.
- Magnesium [extracellular space] ⇌ Magnesium [periplasm]. Magnesium (Mg+2) transport via diffusion (extracellular to periplasm), no gene assigned.
- Ammonium [extracellular space] ⇌ Ammonium [periplasm]. Ammonia transport via diffusion (extracellular to periplasm), spontaneous (no gene).
- Nitrite [extracellular space] ⇌ Nitrite [periplasm]. Nitrite transport via diffusion (extracellular to periplasm), no gene assigned.
- L-Prolinylglycine [extracellular space] ⇌ L-Prolinylglycine [periplasm]. L-Prolinylglycine transport via diffusion (extracellular to periplasm), no gene assigned.
- Putrescine [extracellular space] ⇌ Putrescine [periplasm]. Putrescine transport via diffusion (extracellular to periplasm), no gene assigned.
- Raffinose [extracellular space] ⇌ Raffinose [periplasm]. Raffinose transport transport via diffusion extracellular to periplasm, no gene assigned.
- D-Ribose [extracellular space] ⇌ D-Ribose [periplasm]. Ribose transport via diffusion (extracellular to periplasm), no gene assigned.
- Succinate [extracellular space] ⇌ Succinate [periplasm]. Succinate transport via diffusion (extracellular to periplasm), no gene assigned.
- Uracil [extracellular space] ⇌ Uracil [periplasm]. Uracil transport via diffusion (extracellular to periplasm), no gene assigned.
- L-Xylulose [extracellular space] ⇌ L-Xylulose [periplasm]. L-xylulose transport via diffusion (extracellular to periplasm), no gene assigned.
- Zinc [extracellular space] ⇌ Zinc [periplasm]. Zinc (Zn+2) transport via diffusion (extracellular to periplasm), no gene assigned.